A KEGG organism pathway
Organism: Dolosigranulum pigrum (Prokaryotes > Bacteria > Bacilli > Dolosigranulum)
Genes are placed on KEGG's reference pathway by orthology. The organism may not use every step.

## Genes
* FNV33_04255: undecaprenyl/decaprenyl-phosphate alpha-N-acetylglucosaminyl 1-phosphate transferase [K02851; EC 2.7.8.33, 2.7.8.35]

The pathway described above: Exopolysaccharide biosynthesis - Dolosigranulum pigrum
KEGG pathway dpm00543
Class: Metabolism > Glycan biosynthesis and metabolism
